A KEGG organism pathway
Organism: Salvia hispanica (chia) (Eukaryotes > Plants > Eudicots > Mint family)
Derived from the reference map by orthology, which does not show that the pathway is active here.

[Interactions and regulation (reference wiring, genes placed by orthology)]
The complex of FLS2 group (FLS2, 125204773 [FLS2], 125205154 [FLS2], 125192114 [FLS2], 125205418 [FLS2], 125205850 [FLS2], 125205865 [FLS2], 125205944 [FLS2], 125206634 [FLS2], 125206645 [FLS2], 125206655 [FLS2], 125206658 [FLS2], 125206690 [FLS2], 125206709 [FLS2], 125218171 [FLS2], 125193423 [FLS2], 125193708 [FLS2], 125207126 [FLS2], 125207296 [FLS2], 125207589 [FLS2], 125218874 [FLS2], 125219661 [FLS2], 125219662 [FLS2], 125221326 [FLS2], 125221327 [FLS2], 125203650 [FLS2], 125204087 [FLS2]) + 125217828 [BAK1] group (125217828 [BAK1], 125207512 [BAK1], 125209051 [BAK1], 125221178 [BAK1], 125213869 [BAK1], 125213883 [BAK1], 125213900 [BAK1]) indirectly activates 125205420 [MEKK1] group (125205420 [MEKK1], 125219899 [MEKK1], 125222705 [MEKK1], 125222999 [MEKK1]).
125205420 [MEKK1] group activates MKK2/125188237 [MKK2]/125191623 [MKK2] by phosphorylation.
MKK2/125188237 [MKK2]/125191623 [MKK2] activates 125210834 [MPK4] group (125210834 [MPK4], 125200691 [MPK4], 125220928 [MPK4], 125221797 [MPK4], 125223106 [MPK4], 125215149 [MPK4]) by phosphorylation.
125210834 [MPK4] group activates 125204532 [MKS1]/125193152 [MKS1]/125224288 [MKS1] by phosphorylation.
125204532 [MKS1]/125193152 [MKS1]/125224288 [MKS1] activates 125186184 [WRKY33]/125221570 [WRKY33].
The complex of 125205420 [MEKK1] group + FLS2 group + 125217828 [BAK1] group indirectly activates 125205420 [MEKK1] group.
125191370 [MKK4_5] group (125191370 [MKK4_5], 125205048 [MKK4_5], 125207610 [MKK4_5], 125204191 [MKK4_5]) activates 125205420 [MEKK1] group and MPK3 group (MPK3, 125207520 [MPK6], 125223246 [MPK6], 125223366 [MPK6], 125223450 [MPK6]) by phosphorylation.
MPK3 group activates VIP1 group (VIP1, 125204867 [VIP1], 125218200 [VIP1], 125219438 [VIP1]) and 125207816 [ACS1_2_6] group (125207816 [ACS1_2_6], 125211506 [ACS1_2_6], 125211868 [ACS1_2_6], 125215090 [ACS1_2_6]) by phosphorylation.
MPK3 group indirectly activates 125207685 [WRKY22] group (125207685 [WRKY22], 125219652 [WRKY22], 125212933 [WRKY22], 125222890 [WRKY22], 125216250 [WRKY29], 125212513 [WRKY29]).
VIP1 group induces expression of 125185217 [PR1] group (125185217 [PR1], 125191700 [PR1], 125216958 [PR1], 125217057 [PR1], 125194090 [PR1], 125194789 [PR1], 125208886 [PR1], 125209214 [PR1], 125209215 [PR1], 125209217 [PR1], 125209645 [PR1], 125210835 [PR1], 125220618 [PR1], 125223589 [PR1], 125224189 [PR1], 125224238 [PR1]).
125186918 [OXI1] indirectly activates NDPK2 group (NDPK2, 125216553 [ndk], 125216662 [ndk], 125200774 [ndk], 125201501 [ndk], 125222381 [ndk]), MPK3 group and 125192347 [ANP1]/125221402 [ANP1].
125192347 [ANP1]/125221402 [ANP1] activates 125191370 [MKK4_5] group by phosphorylation.
NDPK2 group activates MPK3 group by phosphorylation.
RTE1 activates 125217583 [ETR] group (125217583 [ETR], 125195760 [ETR], 125196145 [ETR], 125200602 [ETR], 125221465 [ETR], 125221654 [ETR], 125202565 [ETR]).
125217583 [ETR] group activates 125204935 [CTR1]/125219910 [CTR1].
125204935 [CTR1]/125219910 [CTR1] indirectly inhibits EIN2.
125204935 [CTR1]/125219910 [CTR1] inhibits 125210094 [MKK9] by phosphorylation.
125210094 [MKK9] activates MPK3 group by phosphorylation.
MPK3 group activates 125187864 [EIN3] group (125187864 [EIN3], 125208868 [EIN3], 125197029 [EIN3], 125219270 [EIN3], 125213459 [EIN3], 125221586 [EIN3], 125221806 [EIN3], 125202280 [EIN3], 125214690 [EIN3], 125215394 [EIN3]) by phosphorylation.
125187864 [EIN3] group induces expression of 125224405 [ERF1] group (125224405 [ERF1], 125216698 [ERF1], 125216820 [ERF1], 125193595 [ERF1], 125196527 [ERF1], 125219129 [ERF1], 125200460 [ERF1], 125212715 [ERF1], 125201819 [ERF1]).
MKK3 activates 125222882 [MPK1_2]/125213802 [MPK7_14] by phosphorylation.
125222882 [MPK1_2]/125213802 [MPK7_14] indirectly induces expression of 125185217 [PR1] group.
MKK3 activates 125207520 [MPK6] group (125207520 [MPK6], 125223246 [MPK6], 125223366 [MPK6], 125223450 [MPK6]) by phosphorylation.
125207520 [MPK6] group inhibits 125194312 [MYC2]/125222154 [MYC2] by phosphorylation.
XRN4/125207231 [XRN4]/125223541 [XRN4] indirectly inhibits 125187625 [EBF1_2] group (125187625 [EBF1_2], 125215642 [EBF1_2], 125193861 [EBF1_2], 125194133 [EBF1_2], 125213655 [EBF1_2]).
125187625 [EBF1_2] group inhibits 125187864 [EIN3] group by ubiquitination.
PYR1 group (PYR1, RCAR3, PYL2, 125216284 [PYL], 125194243 [PYL], 125210252 [PYL], 125197021 [PYL], 125211273 [PYL], 125211609 [PYL], 125218799 [PYL], 125199265 [PYL], 125211776 [PYL], 125212688 [PYL], 125201150 [PYL], 125222134 [PYL], 125215630 [PYL]) inhibits PP2CA group (PP2CA, 125189059 [PP2C], 125187960 [PP2C], 125188236 [PP2C], 125216114 [PP2C], 125192417 [PP2C], 125208577 [PP2C], 125210938 [PP2C], 125219225 [PP2C], 125198283 [PP2C], 125213182 [PP2C], 125202368 [PP2C], 125214221 [PP2C], 125214990 [PP2C], 125215215 [PP2C]).
PP2CA group inhibits SNRK2.3 group (SNRK2.3, SNRK2.7, 125185138 [SNRK2], 125188907 [SNRK2], 125204515 [SNRK2], 125213410 [SNRK2], 125201639 [SNRK2], 125223307 [SNRK2]) by dephosphorylation.
SNRK2.3 group indirectly activates 125189218 [MAPKKK17_18] group (125189218 [MAPKKK17_18], 125193243 [MAPKKK17_18], 125212160 [MAPKKK17_18], 125200019 [MAPKKK17_18]).
125189218 [MAPKKK17_18] group activates MKK3.
MKK2/125188237 [MKK2]/125191623 [MKK2] activates 125200691 [MPK4] group (125210834 [MPK4], 125200691 [MPK4], 125220928 [MPK4], 125221797 [MPK4], 125223106 [MPK4], 125215149 [MPK4], 125207520 [MPK6], 125223246 [MPK6], 125223366 [MPK6], 125223450 [MPK6]) by phosphorylation.
RHD2 group (RHD2, 125186269 [RBOH], 125216398 [RBOH], 125216526 [RBOH], 125197223 [RBOH]) indirectly induces expression of 125186918 [OXI1].
125191766 [EPF1_2]/125196178 [EPF1_2]/125201441 [EPF1_2] activates 125190252 [ER]/125196313 [ER].
125190252 [ER]/125196313 [ER] activates 125187419 [YDA]/125214566 [YDA].
125187419 [YDA]/125214566 [YDA] activates 125191370 [MKK4_5] group by phosphorylation.
MPK3 group inhibits 125216390 [SPCH]/125207855 [SPCH] by phosphorylation.

[Genes]
125204773: LRR receptor-like serine/threonine-protein kinase FLS2 [K13420; EC 2.7.11.1]
125205154: probable LRR receptor-like serine/threonine-protein kinase At3g47570 [K13420; EC 2.7.11.1]
125192114: probable LRR receptor-like serine/threonine-protein kinase At3g47570 [K13420; EC 2.7.11.1]
125205418: LRR receptor-like serine/threonine-protein kinase FLS2 isoform X1 [K13420; EC 2.7.11.1]
125205850: putative receptor-like protein kinase At3g47110 [K13420; EC 2.7.11.1]
125205865: probable LRR receptor-like serine/threonine-protein kinase At3g47570 [K13420; EC 2.7.11.1]
125205944: putative receptor-like protein kinase At3g47110 isoform X1 [K13420; EC 2.7.11.1]
125206634: probable LRR receptor-like serine/threonine-protein kinase At3g47570 [K13420; EC 2.7.11.1]
125206645: putative receptor-like protein kinase At3g47110 [K13420; EC 2.7.11.1]
125206655: putative receptor-like protein kinase At3g47110 [K13420; EC 2.7.11.1]
125206658: LRR receptor-like serine/threonine-protein kinase EFR [K13420; EC 2.7.11.1]
125206690: LRR receptor-like serine/threonine-protein kinase GSO2 [K13420; EC 2.7.11.1]
125206709: receptor kinase-like protein Xa21 [K13420; EC 2.7.11.1]
125218171: putative receptor-like protein kinase At3g47110 [K13420; EC 2.7.11.1]
FLS2 (125193258): LRR receptor-like serine/threonine-protein kinase FLS2 [K13420; EC 2.7.11.1]
125193423: probable LRR receptor-like serine/threonine-protein kinase At3g47570 isoform X1 [K13420; EC 2.7.11.1]
125193708: receptor like protein 22-like [K13420; EC 2.7.11.1]
125207126: receptor kinase-like protein Xa21 [K13420; EC 2.7.11.1]
125207296: receptor kinase-like protein Xa21 [K13420; EC 2.7.11.1]
125207589: probable LRR receptor-like serine/threonine-protein kinase At3g47570 [K13420; EC 2.7.11.1]
125218874: probable LRR receptor-like serine/threonine-protein kinase At3g47570 [K13420; EC 2.7.11.1]
125219661: LRR receptor-like serine/threonine-protein kinase EFR isoform X1 [K13420; EC 2.7.11.1]
125219662: probable LRR receptor-like serine/threonine-protein kinase At3g47570 [K13420; EC 2.7.11.1]
125221326: probable LRR receptor-like serine/threonine-protein kinase At3g47570 [K13420; EC 2.7.11.1]
125221327: putative receptor-like protein kinase At3g47110 [K13420; EC 2.7.11.1]
125203650: putative receptor-like protein kinase At3g47110 isoform X1 [K13420; EC 2.7.11.1]
125204087: LRR receptor-like serine/threonine-protein kinase EFR [K13420; EC 2.7.11.1]
125217828: BRASSINOSTEROID INSENSITIVE 1-associated receptor kinase 1-like [K13416; EC 2.7.10.1, 2.7.11.1]
125207512: BRASSINOSTEROID INSENSITIVE 1-associated receptor kinase 1-like [K13416; EC 2.7.10.1, 2.7.11.1]
125209051: BRASSINOSTEROID INSENSITIVE 1-associated receptor kinase 1-like [K13416; EC 2.7.10.1, 2.7.11.1]
125221178: LRR receptor kinase BAK1-like isoform X1 [K13416; EC 2.7.10.1, 2.7.11.1]
125213869: somatic embryogenesis receptor kinase 4-like [K13416; EC 2.7.10.1, 2.7.11.1]
125213883: BRASSINOSTEROID INSENSITIVE 1-associated receptor kinase 1-like isoform X1 [K13416; EC 2.7.10.1, 2.7.11.1]
125213900: BRASSINOSTEROID INSENSITIVE 1-associated receptor kinase 1-like isoform X1 [K13416; EC 2.7.10.1, 2.7.11.1]
125205420: mitogen-activated protein kinase kinase kinase 1-like isoform X1 [K13414; EC 2.7.11.25]
125219899: mitogen-activated protein kinase kinase kinase 1-like [K13414; EC 2.7.11.25]
125222705: mitogen-activated protein kinase kinase kinase 1-like [K13414; EC 2.7.11.25]
125222999: mitogen-activated protein kinase kinase kinase 1-like [K13414; EC 2.7.11.25]
125188237: mitogen-activated protein kinase kinase 2-like [K20603; EC 2.7.12.2]
125191623: mitogen-activated protein kinase kinase 2-like [K20603; EC 2.7.12.2]
MKK2 (125192419): mitogen-activated protein kinase kinase 2 [K20603; EC 2.7.12.2]
125210834: mitogen-activated protein kinase 2-like [K20600; EC 2.7.11.24]
125200691: mitogen-activated protein kinase homolog MMK2 [K20600; EC 2.7.11.24]
125220928: mitogen-activated protein kinase 4-like [K20600; EC 2.7.11.24]
125221797: mitogen-activated protein kinase homolog MMK2-like [K20600; EC 2.7.11.24]
125223106: mitogen-activated protein kinase 4-like [K20600; EC 2.7.11.24]
125215149: mitogen-activated protein kinase homolog MMK2-like [K20600; EC 2.7.11.24]
125204532: protein MKS1-like [K20725]
125193152: protein MKS1-like [K20725]
125224288: protein MKS1-like [K20725]
125186184: probable WRKY transcription factor 26 [K13424]
125221570: probable WRKY transcription factor 33 isoform X1 [K13424]
125191370: mitogen-activated protein kinase kinase 5-like [K13413; EC 2.7.12.2]
125205048: mitogen-activated protein kinase kinase 5-like [K13413; EC 2.7.12.2]
125207610: mitogen-activated protein kinase kinase 5-like [K13413; EC 2.7.12.2]
125204191: mitogen-activated protein kinase kinase 5-like [K13413; EC 2.7.12.2]
MPK3 (125190155): mitogen-activated protein kinase 3-like [K20536; EC 2.7.11.24]
125207520: mitogen-activated protein kinase homolog MMK1 [K14512; EC 2.7.11.24]
125223246: mitogen-activated protein kinase homolog MMK1-like [K14512; EC 2.7.11.24]
125223366: mitogen-activated protein kinase homolog MMK1-like [K14512; EC 2.7.11.24]
125223450: mitogen-activated protein kinase homolog MMK1-like [K14512; EC 2.7.11.24]
125204867: transcription factor VIP1-like [K20557]
125218200: transcription factor VIP1-like [K20557]
VIP1 (125199613): transcription factor VIP1-like [K20557]
125219438: transcription factor VIP1-like [K20557]
125185217: pathogenesis-related protein PR-1 type-like [K13449]
125191700: pathogenesis-related protein 1B-like [K13449]
125216958: pathogenesis-related leaf protein 6-like [K13449]
125217057: pathogenesis-related protein 1C-like [K13449]
125194090: pathogenesis-related leaf protein 6-like [K13449]
125194789: pathogenesis-related leaf protein 6-like [K13449]
125208886: basic form of pathogenesis-related protein 1-like [K13449]
125209214: basic form of pathogenesis-related protein 1-like [K13449]
125209215: basic form of pathogenesis-related protein 1-like [K13449]
125209217: basic form of pathogenesis-related protein 1-like [K13449]
125209645: basic form of pathogenesis-related protein 1-like [K13449]
125210835: basic form of pathogenesis-related protein 1-like [K13449]
125220618: pathogenesis-related leaf protein 6-like [K13449]
125223589: pathogenesis-related leaf protein 6-like [K13449]
125224189: basic form of pathogenesis-related protein 1-like [K13449]
125224238: pathogenesis-related leaf protein 4-like [K13449]
125207685: WRKY transcription factor 22 [K13425]
125219652: WRKY transcription factor 22-like isoform X1 [K13425]
125212933: probable WRKY transcription factor 27 [K13425]
125222890: WRKY transcription factor 22-like [K13425]
125216250: WRKY transcription factor 22-like [K13426]
125212513: WRKY transcription factor 22-like [K13426]
125207816: 1-aminocyclopropane-1-carboxylate synthase-like [K20772; EC 4.4.1.14]
125211506: 1-aminocyclopropane-1-carboxylate synthase-like [K20772; EC 4.4.1.14]
125211868: 1-aminocyclopropane-1-carboxylate synthase-like [K20772; EC 4.4.1.14]
125215090: 1-aminocyclopropane-1-carboxylate synthase-like [K20772; EC 4.4.1.14]
125186918: serine/threonine-protein kinase OXI1-like [K20714; EC 2.7.11.1]
125216553: nucleoside diphosphate kinase 3-like [K00940; EC 2.7.4.6]
125216662: nucleoside diphosphate kinase 3-like [K00940; EC 2.7.4.6]
NDPK2 (125211145): nucleoside diphosphate kinase 2, chloroplastic-like [K00940; EC 2.7.4.6]
125200774: nucleoside diphosphate kinase 1-like [K00940; EC 2.7.4.6]
125201501: nucleoside diphosphate kinase 1 isoform X1 [K00940; EC 2.7.4.6]
125222381: nucleoside diphosphate kinase 1-like [K00940; EC 2.7.4.6]
125192347: mitogen-activated protein kinase kinase kinase NPK1-like [K20606; EC 2.7.11.25]
125221402: mitogen-activated protein kinase kinase kinase NPK1-like [K20606; EC 2.7.11.25]
MKK3 (125216825): mitogen-activated protein kinase kinase 3 [K20607; EC 2.7.12.2]
125222882: mitogen-activated protein kinase homolog NTF3 [K20535; EC 2.7.11.24]
125213802: mitogen-activated protein kinase 7-like isoform X1 [K20537; EC 2.7.11.24]
125217583: probable ethylene response sensor 1 [K14509; EC 2.7.13.-]
125195760: protein EIN4-like isoform X1 [K14509; EC 2.7.13.-]
125196145: protein EIN4-like [K14509; EC 2.7.13.-]
125200602: ethylene receptor-like isoform X1 [K14509; EC 2.7.13.-]
125221465: ethylene receptor 1-like isoform X1 [K14509; EC 2.7.13.-]
125221654: ethylene receptor-like isoform X1 [K14509; EC 2.7.13.-]
125202565: protein EIN4-like isoform X1 [K14509; EC 2.7.13.-]
125204935: serine/threonine-protein kinase CTR1-like [K14510; EC 2.7.11.1]
125219910: serine/threonine-protein kinase CTR1-like [K14510; EC 2.7.11.1]
RTE1 (125187953): protein REVERSION-TO-ETHYLENE SENSITIVITY1 [K20726]
125189217: copper-transporting ATPase HMA4-like isoform X1 [K17686; EC 7.2.2.8]
HMA5 (125213117): probable copper-transporting ATPase HMA5 [K17686; EC 7.2.2.8]
125221605: copper-transporting ATPase PAA1, chloroplastic [K17686; EC 7.2.2.8]
125214416: copper-transporting ATPase PAA2, chloroplastic [K17686; EC 7.2.2.8]
125214532: copper-transporting ATPase RAN1 [K17686; EC 7.2.2.8]
125210094: LOW QUALITY PROTEIN: mitogen-activated protein kinase kinase 9-like [K20604; EC 2.7.12.2]
125187864: protein ETHYLENE INSENSITIVE 3-like [K14514]
125208868: ETHYLENE INSENSITIVE 3-like 3 protein [K14514]
125197029: ETHYLENE INSENSITIVE 3-like 1 protein isoform X1 [K14514]
125219270: ETHYLENE INSENSITIVE 3-like 1 protein [K14514]
125213459: ETHYLENE INSENSITIVE 3-like 1 protein [K14514]
125221586: ETHYLENE INSENSITIVE 3-like 3 protein [K14514]
125221806: protein ETHYLENE INSENSITIVE 3-like [K14514]
125202280: ETHYLENE INSENSITIVE 3-like 1 protein [K14514]
125214690: ETHYLENE INSENSITIVE 3-like 3 protein [K14514]
125215394: putative ETHYLENE INSENSITIVE 3-like 4 protein [K14514]
EIN2 (125185315): ethylene-insensitive protein 2 [K14513]
125187625: EIN3-binding F-box protein 1-like [K14515]
125215642: EIN3-binding F-box protein 1-like [K14515]
125193861: EIN3-binding F-box protein 1-like [K14515]
125194133: EIN3-binding F-box protein 1-like [K14515]
125213655: EIN3-binding F-box protein 1-like [K14515]
125207231: 5'-3' exoribonuclease 4-like isoform X1 [K20553; EC 3.1.13.-]
XRN4 (125221750): 5'-3' exoribonuclease 4-like isoform X1 [K20553; EC 3.1.13.-]
125223541: 5'-3' exoribonuclease 3-like isoform X1 [K20553; EC 3.1.13.-]
125224405: ethylene-response factor C3-like [K14516]
125216698: ethylene-responsive transcription factor 1B-like [K14516]
125216820: ethylene-responsive transcription factor 1B-like [K14516]
125193595: ethylene-responsive transcription factor 1B-like [K14516]
125196527: ethylene-response factor C3-like [K14516]
125219129: ethylene-response factor C3-like isoform X1 [K14516]
125200460: ethylene-responsive transcription factor 1B-like [K14516]
125212715: ethylene-responsive transcription factor 1B-like isoform X1 [K14516]
125201819: ethylene-response factor C3-like [K14516]
125194312: transcription factor MYC2-like [K13422]
125222154: transcription factor MYC2-like [K13422]
PYR1 (125185377): abscisic acid receptor PYR1-like [K14496]
125216284: abscisic acid receptor PYL8-like [K14496]
125194243: abscisic acid receptor PYL3-like [K14496]
RCAR3 (125208965): abscisic acid receptor PYL8-like isoform X1 [K14496]
125210252: abscisic acid receptor PYL8-like [K14496]
125197021: abscisic acid receptor PYL12-like [K14496]
125211273: abscisic acid receptor PYL4-like [K14496]
125211609: abscisic acid receptor PYR1-like [K14496]
PYL2 (125211611): abscisic acid receptor PYL2 [K14496]
125218799: abscisic acid receptor PYL4-like [K14496]
125199265: abscisic acid receptor PYL2-like [K14496]
125211776: abscisic acid receptor PYL2-like [K14496]
125212688: abscisic acid receptor PYL12-like [K14496]
125201150: abscisic acid receptor PYL3-like [K14496]
125222134: abscisic acid receptor PYL4-like [K14496]
125215630: abscisic acid receptor PYL12-like [K14496]
125189059: protein phosphatase 2C 16-like [K14497; EC 3.1.3.16]
125187960: protein phosphatase 2C 50-like isoform X1 [K14497; EC 3.1.3.16]
125188236: protein phosphatase 2C 50-like [K14497; EC 3.1.3.16]
125216114: probable protein phosphatase 2C 75 [K14497; EC 3.1.3.16]
125192417: protein phosphatase 2C 50-like isoform X1 [K14497; EC 3.1.3.16]
125208577: probable protein phosphatase 2C 8 [K14497; EC 3.1.3.16]
125210938: probable protein phosphatase 2C 24 isoform X1 [K14497; EC 3.1.3.16]
125219225: probable protein phosphatase 2C 24 [K14497; EC 3.1.3.16]
125198283: protein phosphatase 2C 51-like [K14497; EC 3.1.3.16]
PP2CA (125200850): protein phosphatase 2C 37 [K14497; EC 3.1.3.16]
125213182: protein phosphatase 2C 51-like [K14497; EC 3.1.3.16]
125202368: protein phosphatase 2C 37-like [K14497; EC 3.1.3.16]
125214221: protein phosphatase 2C 51-like isoform X1 [K14497; EC 3.1.3.16]
125214990: probable protein phosphatase 2C 6 [K14497; EC 3.1.3.16]
125215215: protein phosphatase 2C 50-like isoform X1 [K14497; EC 3.1.3.16]
125185138: serine/threonine-protein kinase SRK2E [K14498; EC 2.7.11.1]
125188907: serine/threonine-protein kinase SAPK10-like isoform X1 [K14498; EC 2.7.11.1]
125204515: serine/threonine-protein kinase SAPK7-like isoform X1 [K14498; EC 2.7.11.1]
SNRK2.3 (125195935): serine/threonine-protein kinase SRK2I [K14498; EC 2.7.11.1]
SNRK2.7 (125211471): serine/threonine-protein kinase SAPK2-like [K14498; EC 2.7.11.1]
125213410: serine/threonine-protein kinase SRK2A [K14498; EC 2.7.11.1]
125201639: serine/threonine-protein kinase SAPK2-like isoform X1 [K14498; EC 2.7.11.1]
125223307: serine/threonine-protein kinase SRK2E-like [K14498; EC 2.7.11.1]
125189218: mitogen-activated protein kinase kinase kinase 18-like [K20716]
125193243: mitogen-activated protein kinase kinase kinase 18-like [K20716]
125212160: mitogen-activated protein kinase kinase kinase 18 [K20716]
125200019: mitogen-activated protein kinase kinase kinase 17-like [K20716]
125217835: catalase-like [K03781; EC 1.11.1.6]
125219009: catalase [K03781; EC 1.11.1.6]
125201192: catalase-like isoform X1 [K03781; EC 1.11.1.6]
125187911: calmodulin [K02183]
125188067: calmodulin-7 [K02183]
125191185: probable calcium-binding protein CML47 [K02183]
125191401: calmodulin [K02183]
125192894: calcium-binding protein CP1-like [K02183]
125206418: probable calcium-binding protein CML46 [K02183]
125194241: calmodulin-7 [K02183]
125207593: calmodulin-like [K02183]
125207650: calmodulin [K02183]
125195787: calmodulin-2 [K02183]
CP1 (125199474): LOW QUALITY PROTEIN: calcium-binding protein CP1-like [K02183]
125212838: probable calcium-binding protein CML46 [K02183]
125221833: calmodulin-like [K02183]
125215023: calmodulin-like [K02183]
RHD2 (125189045): respiratory burst oxidase homolog protein C [K13447; EC 1.6.3.-, 1.11.1.-]
125186269: respiratory burst oxidase homolog protein C-like [K13447; EC 1.6.3.-, 1.11.1.-]
125216398: respiratory burst oxidase homolog protein E [K13447; EC 1.6.3.-, 1.11.1.-]
125216526: respiratory burst oxidase homolog protein A-like [K13447; EC 1.6.3.-, 1.11.1.-]
125197223: respiratory burst oxidase homolog protein C-like [K13447; EC 1.6.3.-, 1.11.1.-]
125191766: protein EPIDERMAL PATTERNING FACTOR 1-like isoform X1 [K20729]
125196178: protein EPIDERMAL PATTERNING FACTOR 2-like [K20729]
125201441: protein EPIDERMAL PATTERNING FACTOR 2-like [K20729]
125190252: LRR receptor-like serine/threonine-protein kinase ERECTA isoform X1 [K20718; EC 2.7.11.1]
125196313: LRR receptor-like serine/threonine-protein kinase ERECTA [K20718; EC 2.7.11.1]
125187419: mitogen-activated protein kinase kinase kinase YODA-like isoform X1 [K20717; EC 2.7.11.25]
125214566: mitogen-activated protein kinase kinase kinase YODA isoform X1 [K20717; EC 2.7.11.25]
125216390: transcription factor SPEECHLESS-like [K20558]
125207855: transcription factor SPEECHLESS-like [K20558]

Name of this pathway: MAPK signaling pathway - plant - Salvia hispanica (chia)
KEGG pathway shis04016
Class: Environmental Information Processing > Signal transduction

Mitogen-activated protein kinase (MAPK) cascades, the evolutionarily conserved signaling modules in all eukaryotes, serve in transducing extracellular signals to the nucleus or cytoplasm for appropriate cellular responses, including cell division, differentiation, programmed cell death, and adaption to various stresses. In plant, several cascades are triggered by different biotic and abiotic stress stimuli such as pathogen infection, wounding, low temperature, drought, osmotic shock, high salinity, and reactive oxygen species. MAPK pathways also play pivotal roles in processes such as hormonal and developmental signaling. Multiple functional pathways initiated from distinct receptors often share the same kinase components while maintaining their signaling specificity. In contrast to those of animals and fungi, all the plant MAPK genes that have been reported belong to extracellular signal-regulated kinase (ERK) subfamily.
